A KEGG organism pathway
Organism: Streptomyces nigrescens (Prokaryotes > Bacteria > Actinomycetota > Streptomyces)
Genes are placed on KEGG's reference pathway by orthology. The organism may not use every step.

[Reactions]
  Nitrite => Ammonia. Ammonia + 3 NAD+ + 2 H2O <=> Nitrite + 3 NADH + 3 H+ (R00787, EC 1.7.1.15). Catalysed by nitrite reductase (NADH) large subunit: HEK616_09360; nitrite reductase (NADH) small subunit: HEK616_09350.
  Ammonia => L-Glutamine. ATP + L-Glutamate + Ammonia <=> ADP + Orthophosphate + L-Glutamine (R00253, EC 6.3.1.2). Catalysed by glutamine synthetase: HEK616_12520, HEK616_12830, glnA (HEK616_12950), HEK616_19500, HEK616_45120.
  L-Glutamate <=> Ammonia. L-Glutamate + NAD+ + H2O <=> 2-Oxoglutarate + Ammonia + NADH + H+ (R00243, EC 1.4.1.2). Catalysed by glutamate dehydrogenase: HEK616_03830.
  L-Glutamate <=> Ammonia. L-Glutamate + NADP+ + H2O <=> 2-Oxoglutarate + Ammonia + NADPH + H+ (R00248, EC 1.4.1.13, 1.4.1.4). Catalysed by glutamate dehydrogenase (NADP+): HEK616_55510; glutamate synthase (NADPH) large chain: HEK616_14790; glutamate synthase (NADPH) small chain: gltD (HEK616_14800), HEK616_26860.
  L-Glutamine => L-Glutamate. 2 L-Glutamate + NADP+ <=> L-Glutamine + 2-Oxoglutarate + NADPH + H+ (R00114, EC 1.4.1.13). Catalysed by glutamate synthase (NADPH) large chain: HEK616_14790; glutamate synthase (NADPH) small chain: gltD, HEK616_26860.
  CO2 => HCO3-. HCO3- + H+ <=> CO2 + H2O (R10092, EC 4.2.1.1). Catalysed by carbonic anhydrase: HEK616_14060, HEK616_24820, HEK616_66930, cynT_1 (HEK616_80920), HEK616_81350, cynT_2 (HEK616_82390).
  HCO3- + Cyanate => Carbamate. Cyanate + H+ + HCO3- <=> CO2 + Carbamate (R03546, EC 4.2.1.104). Catalysed by cyanate lyase: cynS (HEK616_80930).
  2-Nitropropane => Nitrite. Ethylnitronate + Oxygen + Reduced FMN <=> Acetaldehyde + Nitrite + FMN + H2O (R00025, EC 1.13.12.16). Catalysed by nitronate monooxygenase: HEK616_08590, HEK616_33920.

[Other genes on the map]
  HEK616_04180: MFS transporter [K02575]
  HEK616_44320: MFS transporter [K02575]

[Compounds on the reference map, across all species]
Oxygen; CO2; Ammonia; L-Glutamate; Formate; L-Glutamine; Nitrite; Carbamoyl phosphate; Hydroxylamine; Nitrate; HCO3-; Formamide; Nitric oxide; Nitrogen; Nitrile; Nitrous oxide; Cyanate; Carbamate; Hydrazine; Nitroalkane

The pathway described above: Nitrogen metabolism - Streptomyces nigrescens
KEGG pathway snig00910
Class: Metabolism > Energy metabolism

The biological process of the nitrogen cycle is a complex interplay among different microorganisms catalyzing different reactions, where nitrogen is found in various oxidation states ranging from +5 in nitrate to -3 in ammonia. The core nitrogen cycle involves four reduction pathways and two oxidation pathways. Nitrogen fixation is the process of reducing atmospheric molecular nitrogen to ammonia, a biologically useful reduced form incorporated into amino acids and other vital compounds. The ability of fixing atmospheric nitrogen by the nitrogenase enzyme complex is present in restricted prokaryotes (diazotrophs). The other reduction pathways are assimilatory nitrate reduction and dissimilatory nitrate reduction both for conversion to ammonia, and denitrification. Denitrification is a respiration in which nitrate or nitrite is reduced as a terminal electron acceptor under low oxygen or anoxic conditions, producing gaseous nitrogen compounds (N2, NO and N2O) to the atmosphere. The two oxidation pathways are nitrification and anaerobic ammonium oxidation (anammox). Nitrification is the oxidation of ammonia (NH3) with oxygen into nitrite followed by the oxidation of nitrite into nitrate. The first step is performed by ammonia-oxidizing microorganisms (e.g., Nitrosomonas and Nitrosococcus) and the second step by nitrite-oxidizing microorganisms (e.g., Nitrobacter). Anammox is a biochemical process of oxidizing ammonium (NH4+) into dinitrogen gas (N2) using nitrite as an electron acceptor. It occurs in the anammoxosome, a membrane bound compartment inside the cytoplasm, of anammox bacteria (e.g., Planctomycetes).

[Related pathways]
  Arginine biosynthesis; Alanine, aspartate and glutamate metabolism; Cyanoamino acid metabolism; Glyoxylate and dicarboxylate metabolism; Methane metabolism; Other carbon fixation pathways
